Organism: Zoysia japonica ssp. nagirizaki
Source: MapMan bin assignment (PLAZA 5.0)

Plasmodesmal protein (6):
Zjn_sc00131.1.g00370.1.am.mk, Zjn_sc00002.1.g14910.1.am.mkhc, Zjn_sc00004.1.g05660.1.am.mk, Zjn_sc00007.1.g05650.1.am.mk, Zjn_sc00003.1.g12900.1.sm.mkhc, Zjn_sc00007.1.g10950.1.am.mkhc

MapMan bin: External stimuli response > virus > virus movement
Identifier: 26.11.1
Parent bin: External stimuli response > virus
Child terms with annotated genes: External stimuli response > virus > virus movement > plasmodesmal protein (PDLP) (6)
